Organism: Zea mays
Source: MapMan bin assignment (MapMan store resource 537)

Subgroup 2 (13):
LOC100280590, LOC100282852, LOC100281986, LOC100280978, LOC100285747, LOC100280611, LOC100280744, LOC103637607, LOC100286296, LOC103646754, LOC103637606, LOC100281766, LOC100286345

Subgroup 3 (4):
- LOC100277846 (uncharacterized LOC100277846)
- LOC103627807 (uncharacterized LOC103627807)
- LOC100278018 (uncharacterized LOC100278018)
- LOC103627808 (defensin-like protein 124)

MapMan bin: External stimuli response > pathogen > defense mechanisms > defensin activities
Identifier: 26.9.3.2
Parent bin: External stimuli response > pathogen > defense mechanisms
Child terms with annotated genes: External stimuli response > pathogen > defense mechanisms > defensin activities > defensin (PDF2) (13); External stimuli response > pathogen > defense mechanisms > defensin activities > defensin (PDF3) (4)
